Organism: Halomonas huangheensis. Proteins placed by automatic annotation (unreviewed entries).

Other members. Genes: BJB45_13080 (W1N7S1)

Pathway: nitrate reduction (assimilation) (nitrogen metabolism) in Halomonas huangheensis.
